Organism: Phyllostachys edulis
Source: MapMan bin assignment (PLAZA 5.0)

Genes assigned to this bin (1):
- PH02Gene19949

MapMan bin: Protein biosynthesis > organelle machinery > mitochondrial ribosome > small ribosomal subunit proteome > component mtRPS15
Identifier: 17.7.1.2.13
Parent bin: Protein biosynthesis > organelle machinery > mitochondrial ribosome > small ribosomal subunit proteome
